Organism: Beta vulgaris subsp. vulgaris
Source: MapMan bin assignment (MapMan store resource 534)

Genes assigned to this bin (1):
- bv5_104110_jxey

MapMan bin: Protein biosynthesis > ribosome biogenesis > small ribosomal subunit (SSU) > SSU processome > pre-40S ribosomal subunit nuclear assembly > assembly factor (SWA3/RH36)
Identifier: 17.1.3.2.1.14
Parent bin: Protein biosynthesis > ribosome biogenesis > small ribosomal subunit (SSU) > SSU processome > pre-40S ribosomal subunit nuclear assembly
